Protein homeostasis > proteolysis > metallopeptidase activities > M8-class metalloprotease (Leishmanolysin)
Solanum lycopersicum, MapMan bin assignment (PLAZA 5.0)

Identifier: 19.4.5.2
Parent bin: Protein homeostasis > proteolysis > metallopeptidase activities

Genes assigned to this bin (1):
- Solyc04g079900.3
